Tricarboxylic acid cycle in Rhodovulum imhoffii

Class: Carbohydrate metabolism. Proteins placed by automatic annotation (unreviewed entries).

Sub-pathway: isocitrate from oxaloacetate
Step 1 of 2: citrate synthase (unknown stereospecificity) (EC 2.3.3.16); citrate (Si)-synthase (EC 2.3.3.1). Genes: C8N32_11320 (A0A2T5BQH8)
  oxaloacetate + acetyl-CoA + H2O = citrate + CoA + H(+) [RHEA:16845]
Step 2 of 2: aconitate hydratase (EC 4.2.1.3); 2-methylisocitrate dehydratase (EC 4.2.1.99). Genes: C8N32_10829 (A0A2T5BRZ2)
  citrate = D-threo-isocitrate [RHEA:10336]
  (2S,3R)-3-hydroxybutane-1,2,3-tricarboxylate = 2-methyl-cis-aconitate + H2O [RHEA:17941]

Sub-pathway: succinate from succinyl-CoA (ligase route)
Step 1 of 1: succinate--CoA ligase (ADP-forming) (EC 6.2.1.5); succinate--CoA ligase (GDP-forming) (EC 6.2.1.4). Genes: sucD (C8N32_109130, A0A2T5BRV1)
  succinate + ATP + CoA = succinyl-CoA + ADP + phosphate [RHEA:17661]
  GTP + succinate + CoA = succinyl-CoA + GDP + phosphate [RHEA:22120]
Step 1 of 1: succinate--CoA ligase (ADP-forming) (EC 6.2.1.5); succinate--CoA ligase (GDP-forming) (EC 6.2.1.4); malate--CoA ligase (EC 6.2.1.9). Genes: sucC (C8N32_109128, A0A2T5BS04)
  succinate + ATP + CoA = succinyl-CoA + ADP + phosphate [RHEA:17661]
  GTP + succinate + CoA = succinyl-CoA + GDP + phosphate [RHEA:22120]
  (S)-malate + ATP + CoA = (S)-malyl-CoA + ADP + phosphate [RHEA:26193]

Sub-pathway: fumarate from succinate (eukaryal route)
Step 1 of 1: succinate dehydrogenase (EC 1.3.5.1). Genes: C8N32_109118 (A0A2T5BRZ4), C8N32_10459 (A0A2T5BTZ8)
  a quinone + succinate = fumarate + a quinol [RHEA:40523]

Sub-pathway: (S)-malate from fumarate
Step 1 of 1: fumarate hydratase (EC 4.2.1.2). Genes: fumC (C8N32_13111, A0A2T5BNL8)
  (S)-malate = fumarate + H2O [RHEA:12460]

Not placed at a step:
Other members. Genes: C8N32_109119 (A0A2T5BRT2)
